Proline degradation

Organism: Zoysia japonica
Source: Plant Reactome R-ZJA-1119337; GO: L-proline catabolic process (GO:0006562)

Inferred computationally, by protein orthology, from the curated rice pathway; names of forms and residue numbers follow that pathway's proteins.

Part of: Amino acid catabolism

Steps in order:

(1) Proline dehydrogenase
Equation: FAD + L-Pro -> FADH2 + 1PYR-5COOH
Takes place in: mitochondrial matrix
Enzyme or catalyst: Homologues of Proline dehydrogenase, proline dehydrogenase activity (EC 1.5.5.2)
Where:
  L-Pro = L-proline zwitterion
  1PYR-5COOH = (S)-1-pyrroline-5-carboxylate
  Homologues of Proline dehydrogenase = any of Zjn_sc00053.1.g01570.1.sm.mkhc, Zjn_sc00102.1.g00500.1.sm.mkhc
Next: step 2

(2) 1-pyrroline-5-carboxylate dehydrogenase
Equation: H2O + 1PYR-5COOH [mitochondrial matrix] + NAD+ [mitochondrial matrix] -> NADH [mitochondrial matrix] + L-Glu [mitochondrial matrix]
Enzyme or catalyst: Aldehyde dehydrogenase [mitochondrial matrix], L-glutamate gamma-semialdehyde dehydrogenase (NAD+) activity (EC 1.2.1.88)
Where:
  L-Glu = L-glutamate(1-)
  Aldehyde dehydrogenase = any of Zjn_sc00039.1.g01990.1.sm.mkhc, Homologues of Aldehyde dehydrogenase
  Homologues of Aldehyde dehydrogenase = any of Zjn_sc00045.1.g03060.1.am.mkhc, Zjn_sc00037.1.g03470.1.sm.mkhc, Zjn_sc00007.1.g05950.1.sm.mkhc

Members (6): Zjn_sc00007.1.g05950.1.sm.mkhc, Zjn_sc00037.1.g03470.1.sm.mkhc, Zjn_sc00039.1.g01990.1.sm.mkhc, Zjn_sc00045.1.g03060.1.am.mkhc, Zjn_sc00053.1.g01570.1.sm.mkhc, Zjn_sc00102.1.g00500.1.sm.mkhc